MapMan bin: Vesicle trafficking > post-Golgi trafficking > vesicle tethering > HOPS/CORVET tethering complexes
Species: Triticum turgidum
Database: MapMan bin assignment (PLAZA 5.0)
Identifier: 22.3.4.9
Parent bin: Vesicle trafficking > post-Golgi trafficking > vesicle tethering
Child terms with annotated genes: Vesicle trafficking > post-Golgi trafficking > vesicle tethering > HOPS/CORVET tethering complexes > component VPS11 (2); Vesicle trafficking > post-Golgi trafficking > vesicle tethering > HOPS/CORVET tethering complexes > component VPS16/VCL1 (2); Vesicle trafficking > post-Golgi trafficking > vesicle tethering > HOPS/CORVET tethering complexes > component VPS18 (2); Vesicle trafficking > post-Golgi trafficking > vesicle tethering > HOPS/CORVET tethering complexes > component VPS33 (3); Vesicle trafficking > post-Golgi trafficking > vesicle tethering > HOPS/CORVET tethering complexes > HOPS-specific component VPS39 (2); Vesicle trafficking > post-Golgi trafficking > vesicle tethering > HOPS/CORVET tethering complexes > HOPS-specific component VPS41/VAM2 (2); Vesicle trafficking > post-Golgi trafficking > vesicle tethering > HOPS/CORVET tethering complexes > CORVET-specific component VPS3 (1); Vesicle trafficking > post-Golgi trafficking > vesicle tethering > HOPS/CORVET tethering complexes > CORVET-specific component VPS8 (4)

Vesicle trafficking > post-Golgi trafficking > vesicle tethering > HOPS/CORVET tethering complexes > component VPS11 (2):
TRITD2Av1G168100, TRITD2Bv1G139740

Vesicle trafficking > post-Golgi trafficking > vesicle tethering > HOPS/CORVET tethering complexes > component VPS16/VCL1 (2):
TRITD3Av1G166240, TRITD3Bv1G141580

Vesicle trafficking > post-Golgi trafficking > vesicle tethering > HOPS/CORVET tethering complexes > component VPS18 (2):
TRITD5Bv1G195870, TRITD5Av1G201020

Vesicle trafficking > post-Golgi trafficking > vesicle tethering > HOPS/CORVET tethering complexes > component VPS33 (3):
TRITD6Av1G209250, TRITD6Bv1G205700, TRITD7Av1G173240

Vesicle trafficking > post-Golgi trafficking > vesicle tethering > HOPS/CORVET tethering complexes > HOPS-specific component VPS39 (2):
TRITD4Av1G191730, TRITD4Bv1G014680

Vesicle trafficking > post-Golgi trafficking > vesicle tethering > HOPS/CORVET tethering complexes > HOPS-specific component VPS41/VAM2 (2):
TRITD2Av1G285800, TRITD2Bv1G253580

Vesicle trafficking > post-Golgi trafficking > vesicle tethering > HOPS/CORVET tethering complexes > CORVET-specific component VPS3 (1):
TRITD1Av1G003170

Vesicle trafficking > post-Golgi trafficking > vesicle tethering > HOPS/CORVET tethering complexes > CORVET-specific component VPS8 (4):
TRITD6Av1G020990 TRITD6Bv1G033830 TRITD7Av1G237940 TRITD7Bv1G201270
